Phaeosphaeria sp. MPI-PUGE-AT-0046c (Phapo1)

Carbohydrate-active enzymes of this genome, by CAZy family (JGI protein ids).
Taxonomy ID: 1508275
Lineage: cellular organisms; Eukaryota; Opisthokonta; Fungi; Dikarya; Ascomycota; saccharomyceta; Pezizomycotina; leotiomyceta; dothideomyceta; Dothideomycetes; Pleosporomycetidae; Pleosporales; Pleosporineae; Phaeosphaeriaceae; Phaeosphaeria
PMID: 34893598
Glycoside Hydrolases (GH) in 282 proteins; GlycosylTransferases (GT) in 102 proteins; Polysaccharide Lyases (PL) in 14 proteins; Carbohydrate Esterases (CE) in 47 proteins; Auxiliary Activitys (AA) in 119 proteins; Carbohydrate-Binding Modules (CBM) in 73 proteins

GH1 (3): 766947; 671758; 600394
GH2 (8): 692313; 600293; 706696; 767242; 602764; 14076; 99316; 407956
GH3 (21): 724649; 647647; 487175; 365904; 776706; 318306; 754640; 600398; 278137; 655154; 432089; 376039; 779900; 656564; 774121; 616925; 652944; 620866; 655614; 773240; 228569
GH5 (17): 520589; 737422; 766601; 767722; 614475; 603618; 770756; 647840; 657266; 765315; 197360; 678676; 715344; 785556; 619248; 278332; 716995
GH6 (4): 730941; 272979; 161181; 624178
GH7 (4): 209014; 750062; 68099; 779947
GH10 (4): 451497; 749801; 771062; 131700
GH11 (8): 737144; 662254; 722795; 648002; 682375; 721921; 385568; 61883
GH12 (3): 764648; 607692; 284653
GH13 (4): 676126; 106437; 787854; 745071
GH13+CBM20 (1): 197666
GH13+GH133 (1): 716437
GH13+GT5 (1): 624598
GH15 (2): 643479; 66741
GH15+CBM20 (2): 605040; 626601
GH16 (16): 503960; 111908; 655077; 147940; 772426; 219078; 434482; 139767; 602686; 770389; 747049; 680924; 679913; 19626; 637750; 498912
GH17 (7): 371656; 681758; 113396; 634534; 674183; 633371; 752730
GH18 (8): 619303; 180930; 402276; 364452; 428397; 624248; 757542; 753661
GH18+CBM18 (1): 604782
GH20 (4): 729969; 662327; 640666; 112620
GH24 (1): 195255
GH27 (3): 609579; 702233; 759015
GH27+CBMnc (1): 611043
GH28 (6): 743632; 783756; 682878; 738530; 132496; 227124
GH30 (2): 683423; 526231
GH31 (10): 667642; 671607; 620991; 759715; 741843; 682910; 682644; 699998; 62529; 672938
GH32 (3): 11411; 768219; 616627
GH35 (5): 30921; 627122; 768837; 690364; 782731
GH36 (2): 650503; 790736
GH37 (3): 674391; 675316; 623639
GH38 (1): 706101
GH39 (1): 763147
GH43 (6): 675994; 346190; 1203; 177050; 729115; 657374
GH43+CBM35 (2): 676876; 151355
GH43+CBM6 (1): 638413
GH43+CBM91 (6): 746115; 422594; 633237; 762068; 96189; 634590
GH43+GH43 (1): 641980
GH45 (2): 613815; 619411
GH45+CBM1+CBM1+CBM1 (1): 681059
GH47 (9): 130886; 606933; 688369; 617228; 234929; 228758; 126138; 673982; 651722
GH51 (2): 193431; 3353
GH53 (1): 634254
GH54+CBM42 (1): 732535
GH55 (3): 418657; 627691; 755204
GH62 (3): 288066; 371335; 606858
GH63 (1): 256830
GH64 (1): 327390
GH65+CBMnc (1): 468323
GH67 (1): 659952
GH71 (2): 677940; 607962
GH72 (5): 737351; 2520; 758704; 274320; 294970
GH72+CBM43 (2): 109070; 67298
GH76 (6): 613373; 289811; 614829; 674912; 504888; 136223
GH78 (4): 773800; 624120; 222386; 706908
GH79 (3): 659453; 658953; 784849
GH81 (2): 604620; 678641
GH85 (1): 602581
GH88 (1): 763934
GH92 (5): 128332; 430913; 729037; 600056; 164672
GH93 (3): 753091; 403620; 282010
GH94 (1): 664095
GH95 (1): 526207
GH105 (3): 600233; 630618; 753276
GH114 (1): 152177
GH114+CBM1 (1): 362534
GH115 (3): 742968; 681121; 397388
GH125 (3): 608378; 674836; 615490
GH128 (5): 675139; 646239; 609219; 648338; 644330
GH131 (2): 334111; 648000
GH132 (1): 624867
GH135 (2): 671898; 572063
GH135+GH135 (1): 721676
GH139 (1): 687471
GH141 (1): 746577
GH142 (1): 753585
GH146 (1): 684765
GH152 (1): 753419
GH154 (2): 632997; 429976
GHnc (7): 675870; 519908; 773989; 753195; 701007; 671735; 680951
GT1 (10): 758762; 652881; 663682; 166017; 775711; 614215; 388129; 629997; 749908; 660003
GT2 (14): 666673; 756508; 792936; 685686; 668645; 606234; 39103; 642866; 132004; 779600; 611403; 769043; 196076; 376173
GT3 (1): 499
GT4 (5): 65027; 706970; 664641; 414344; 758440
GT8 (7): 610333; 662189; 626438; 678882; 705603; 667974; 660383
GT15 (3): 295752; 92088; 10843
GT20 (3): 618301; 440765; 643498
GT21 (1): 601864
GT22 (4): 680333; 183273; 604851; 625523
GT24 (1): 711396
GT31 (1): 659876
GT32 (4): 759630; 665413; 617938; 340915
GT33 (1): 134998
GT34 (4): 374129; 676801; 756065; 743049
GT35 (1): 205023
GT39 (2): 602752; 649793
GT41 (1): 635858
GT48 (1): 616775
GT50 (1): 650471
GT55 (1): 132230
GT57 (2): 786063; 311125
GT58 (1): 678700
GT59 (1): 164560
GT62 (3): 295471; 169872; 100792
GT66 (1): 749488
GT69 (1): 675652
GT71 (1): 368
GT76 (1): 657166
GT90 (4): 111126; 728718; 619935; 757793
GTnc (20): 293379; 592751; 498931; 651154; 146587; 640017; 682468; 784628; 670564; 761840; 705826; 766912; 133924; 763546; 778560; 709944; 387799; 758239; 672339; 340939
PL1 (4): 174439; 767557; 615556; 728468
PL3 (2): 468500; 693470
PL4 (3): 643190; 676476; 8025
PL7 (1): 341108
PL20 (1): 753606
PL26 (1): 459851
PL35 (1): 681561
PL42 (1): 11556
CE1 (6): 521995; 398005; 682260; 600324; 679989; 326082
CE2 (1): 697529
CE3 (2): 631497; 659422
CE4 (3): 333727; 610291; 173965
CE4+CBM18+CBM18 (2): 762829; 655581
CE5 (14): 72750; 759589; 302634; 176083; 634366; 626625; 618951; 678164; 266051; 613781; 676879; 730146; 285610; 766334
CE8 (2): 623905; 607773
CE9 (2): 612050; 514910
CE12 (3): 788342; 274346; 604746
CE15 (1): 319829
CE16 (2): 236620; 44482
CEnc (2): 677804; 632578
AA1 (8): 752061; 746987; 16842; 608764; 778331; 406019; 640119; 678634
AA2 (5): 617812; 623912; 601978; 791409; 166037
AA3 (35): 636943; 704077; 477928; 600792; 455027; 434153; 7725; 622506; 382842; 607926; 504994; 760164; 764394; 59093; 630310; 607655; 789471; 348608; 756702; 731532; 715943; 768270; 318449; 770349; 47025; 757568; 676958; 787561; 705235; 615996; 127527; 748551; 786844; 217920; 702270
AA4 (2): 386769; 631375
AA5 (4): 417809; 173944; 150007; 623240
AA6 (1): 367369
AA7 (2): 677486; 39182
AA8 (3): 430515; 49814; 772631
AA8+AA12 (2): 664209; 776602
AA8+AA3+CBM1 (2): 740491; 638734
AA9 (32): 667803; 404977; 691100; 600594; 773956; 754282; 766969; 597255; 274510; 774939; 127568; 642699; 659254; 674228; 636304; 765013; 430001; 754841; 396182; 426348; 609815; 357674; 636519; 767020; 634044; 218021; 341060; 254507; 4478; 521317; 109649; 663990
AA9+CBM1 (5): 388079; 116182; 132064; 236756; 668596
AA11 (5): 413258; 7425; 632608; 36095; 433707
AA12 (1): 34039
AA13+CBM20 (1): 666777
AA14 (1): 603062
AA16 (2): 338951; 658571
CBM1 (1): 613399
CBM1+GH10 (3): 749188; 464349; 155894
CBM1+GH6 (1): 140
CBM18+AA1 (1): 614282
CBM18+AA7 (1): 254643
CBM18+CBM18 (2): 765070; 667369
CBM18+CBM18+CBM18 (1): 745579
CBM18+CBM18+CBM18+AA5 (2): 427566; 782094
CBM18+CBM18+CBM18+CE4 (1): 139450
CBM18+CBM18+GH18 (2): 636550; 676314
CBM18+CE4 (3): 586072; 731991; 602168
CBM18+CE4+CBM18+CBM18 (2): 526203; 781783
CBM18+GH16 (1): 397198
CBM18+GH18 (1): 679713
CBM21 (1): 606488
CBM48 (2): 223607; 685165
CBM48+GH13 (1): 640937
CBM50 (4): 736234; 613218; 231699; 772625
CBM50+CBM18+CBM18+CBM18 (1): 607491
CBM50+CBM18+GH18 (1): 781055
CBM50+CBM50 (3): 668615; 634435; 735635
CBM50+CBM50+CBM50+CBM50 (1): 766498
CBM50+CBM50+CBM50+CBM50+CBM50 (1): 740009
CBM63 (1): 189361
CBM87+CE18 (1): 758439
CBMnc (2): 762232; 665422